EMBL GEMs Tissierella creatinophila DSM 6911: Pyrimidine metabolism
Organism: Tissierella creatinophila DSM 6911
4 reactions and 4 genes.
The model file names no subsystems; reactions are grouped by the subsystem or pathway that their identifiers have in BiGG, VMH, KEGG or MetaCyc, so a group may be only a fragment of its pathway.

reaction | equation | compartment | EC | gene rule | PMID
DCMPDA: DCMP deaminase | DCMP + H+ + H2O ⇌ DUMP + Ammonium | cytosol | 3.5.4.12 | WP_075725786.1 | -
PYNP1: Pyrimidine-nucleoside phosphorylase (cytosine) | Cytosine + Alpha-D-Ribose 1-phosphate → Cytidine + Phosphate | cytosol | 2.4.2.2 | WP_075724052.1 | -
ITCY: ITP:cytidine 5'-phosphotransferase | Cytidine + ITP → CMP + H+ + IDP | cytosol | 2.7.1.48 | WP_075724018.1 | -
URIK3: Uridine kinase (ITP:Uridine) | ITP + Uridine → H+ + IDP + UMP | cytosol | 2.7.1.48 | WP_075724018.1 or WP_075724098.1 | -